Phenylalanine metabolism in Enterobacter aerogenes ERR2221162
Subsystem of AGORA2 Enterobacter aerogenes ERR2221162, a genome-scale metabolic model of Enterobacter aerogenes ERR2221162, version 2.01. It holds 22 reactions and 21 genes.

reaction | equation | compartment | EC | gene rule | PMID
3HCINNMH: 3-hydroxycinnamate hydroxylase | 3-hydroxycinnamic acid + H+ + NADH + O2 -> 2,3-dihydroxicinnamic acid + H2O + NAD+ | cytosol | 1.14.13.- | ERR2221162.contigs.RAST.CDS.695 | -
3HPPPNH: 3-(3-hydroxy-phenyl)propionate hydroxylase | 3-(3-hydroxy-phenyl)propionate + H+ + NADH + O2 -> 3-(2,3-Dihydroxyphenyl)propanoate + H2O + NAD+ | cytosol | 1.14.13.- | ERR2221162.contigs.RAST.CDS.695 | -
DDPA: 3-deoxy-D-arabino-heptulosonate 7-phosphate synthetase | D-Erythrose 4-phosphate + H2O + Phosphoenolpyruvate -> 2-Dehydro-3-deoxy-D-arabino-heptonate 7-phosphate + phosphate | cytosol | 4.1.2.15 | unknown gene and (ERR2221162.contigs.RAST.CDS.3145 or ERR2221162.contigs.RAST.CDS.2416 or ERR2221162.contigs.RAST.CDS.1202) and unknown gene | -
DHQS: 3-dehydroquinate synthase | 2-Dehydro-3-deoxy-D-arabino-heptonate 7-phosphate -> 3-Dehydroquinate + phosphate | cytosol | 4.2.3.4 | ERR2221162.contigs.RAST.CDS.1685 | -
DHQTi: 3-dehydroquinate dehydratase, irreversible | 3-Dehydroquinate -> 3-Dehydroshikimate + H2O | cytosol | 4.2.1.10 | ERR2221162.contigs.RAST.CDS.3372 | -
SHK3Dr: shikimate dehydrogenase | 3-Dehydroshikimate + H+ + NADPH <-> NADP+ + Shikimate | cytosol | 1.1.1.25 | ERR2221162.contigs.RAST.CDS.788 or ERR2221162.contigs.RAST.CDS.1507 or ERR2221162.contigs.RAST.CDS.1166 | -
SHKK: shikimate kinase | ATP + Shikimate -> ADP + H+ + Shikimate 5-phosphate | cytosol | 2.7.1.71 | ERR2221162.contigs.RAST.CDS.1686 or ERR2221162.contigs.RAST.CDS.1280 | -
PSCVT: 3-phosphoshikimate 1-carboxyvinyltransferase | Phosphoenolpyruvate + Shikimate 5-phosphate <-> 5-O-(1-Carboxyvinyl)-3-phosphoshikimate + phosphate | cytosol | 2.5.1.19 | ERR2221162.contigs.RAST.CDS.2951 | -
CHORS: chorismate synthase | 5-O-(1-Carboxyvinyl)-3-phosphoshikimate -> chorismate + phosphate | cytosol | 4.2.3.5 | ERR2221162.contigs.RAST.CDS.4597 | -
CHORM: chorismate mutase | chorismate -> Prephenate | cytosol | 5.4.99.5 | - | -
LARGNAT: L-arogenate:2-oxoglutarate aminotransferase | L-Arogenate + Oxaloacetate <-> L-aspartate + Prephenate | cytosol | 2.6.1.57 | ERR2221162.contigs.RAST.CDS.490 | -
PPNDH: prephenate dehydratase | H+ + Prephenate -> CO2 + H2O + keto-phenylpyruvate | cytosol | 4.2.1.51 | ERR2221162.contigs.RAST.CDS.3142 | -
PHETA1: Phenylalanine Transaminase | 2-Oxoglutarate + L-phenylalanine <-> L-glutamate + keto-phenylpyruvate | cytosol | 2.6.1.1, 2.6.1.42, 2.6.1.5, 2.6.1.57, 2.6.1.58, 2.6.1.9 | ERR2221162.contigs.RAST.CDS.490 or (unknown gene and ERR2221162.contigs.RAST.CDS.1615) | -
PPOR: Phenylpyruvate:Oxygen Oxidoreductase (Hydroxylating, Decarboxylating) | O2 + keto-phenylpyruvate -> 2-Hydroxyphenylacetate + CO2 | cytosol | 1.13.11.27 | ERR2221162.contigs.RAST.CDS.1167 or ERR2221162.contigs.RAST.CDS.1168 | -
HKNDDH: 2-hydroxy-6-ketonona-2,4-dienedioic acid hydrolase | H2O + 2-Hydroxy-6-oxonona-2,4-diene-1,9-dioate -> H+ + 2-Oxopent-4-enoate + Succinate | cytosol | 3.7.1.- | ERR2221162.contigs.RAST.CDS.697 | -
OP4ENH: 2-oxopent-4-enoate hydratase | H2O + 2-Oxopent-4-enoate -> 4-Hydroxy-2-oxopentanoate | cytosol | 4.2.1.80 | ERR2221162.contigs.RAST.CDS.698 | -
HOPNTAL: 4-hydroxy-2-oxopentanoate aldolase | 4-Hydroxy-2-oxopentanoate -> Acetaldehyde + Pyruvate | cytosol | 4.1.3.39 | ERR2221162.contigs.RAST.CDS.700 | -
HKNTDH: 2-hydroxy-6-ketononotrienedioate hydrolase | H2O + 2-hydroxy-6-ketononatrienedioate -> Fumarate + H+ + 2-Oxopent-4-enoate | cytosol | 3.7.1.14 | ERR2221162.contigs.RAST.CDS.697 | -
MELTOX: Melilotate 3-monooxygenase | H+ + Melilotate + NADH + O2 -> 3-(2,3-Dihydroxyphenyl)propanoate + H2O + NAD+ | cytosol | 1.14.13.4 | ERR2221162.contigs.RAST.CDS.695 | -
PACCOAL: Phenylacetate Coenzyme A Ligase | ATP + CoA + phenylacetate -> AMP + phenylacetyl-CoA(4-) + Diphosphate | cytosol | 6.2.1.30 | - | -
PHACOAO: predicted multicomponent oxygenase/reductase subunit for phenylacetic acid degradation | H2O + O2 + phenylacetyl-CoA(4-) -> cis-dihydrodiol derivative of phenylacetyl-CoA | cytosol | 1.14.13.149 | - | -
KACOAT2: Beta-ketoadipyl-CoA thiolase | CoA + cis-dihydrodiol derivative of phenylacetyl-CoA + H2O -> Acetyl-CoA + 3-hydroxyadipyl-CoA | cytosol | 2.3.1.16 | - | -

Genes: ERR2221162.contigs.RAST.CDS.695, ERR2221162.contigs.RAST.CDS.4597, ERR2221162.contigs.RAST.CDS.3145, ERR2221162.contigs.RAST.CDS.2416, ERR2221162.contigs.RAST.CDS.1202, ERR2221162.contigs.RAST.CDS.1685, ERR2221162.contigs.RAST.CDS.3372, ERR2221162.contigs.RAST.CDS.697, ERR2221162.contigs.RAST.CDS.700, ERR2221162.contigs.RAST.CDS.490, ERR2221162.contigs.RAST.CDS.698, ERR2221162.contigs.RAST.CDS.1615, ERR2221162.contigs.RAST.CDS.3142, ERR2221162.contigs.RAST.CDS.1167, ERR2221162.contigs.RAST.CDS.1168, ERR2221162.contigs.RAST.CDS.2951, ERR2221162.contigs.RAST.CDS.788, ERR2221162.contigs.RAST.CDS.1507, ERR2221162.contigs.RAST.CDS.1166, ERR2221162.contigs.RAST.CDS.1686, ERR2221162.contigs.RAST.CDS.1280